L-lysine biosynthesis via DAP pathway in Kosakonia arachidis

Class: Amino-acid biosynthesis. Proteins placed by automatic annotation (unreviewed entries).

Sub-pathway: (S)-tetrahydrodipicolinate from L-aspartate
Step 1 of 4: aspartate kinase (EC 2.7.2.4). Genes: SAMN05192562_1011333 (A0A1I6ZSJ2), SAMN05192562_10315 (A0A1I7BY31)
  L-aspartate + ATP = 4-phospho-L-aspartate + ADP [RHEA:23776]
Step 1 of 4: aspartate kinase (EC 2.7.2.4); homoserine dehydrogenase (EC 1.1.1.3). Genes: SAMN05192562_103501 (A0A1I7CEX1), SAMN05192562_10918 (A0A1I7E2P8)
  L-aspartate + ATP = 4-phospho-L-aspartate + ADP [RHEA:23776]
  L-homoserine + NAD(+) = L-aspartate 4-semialdehyde + NADH + H(+) [RHEA:15757]
  L-homoserine + NADP(+) = L-aspartate 4-semialdehyde + NADPH + H(+) [RHEA:15761]
Step 2 of 4: aspartate-semialdehyde dehydrogenase (EC 1.2.1.11). Genes: asd (SAMN05192562_10885, A0A1I7E0H0)
  L-aspartate 4-semialdehyde + phosphate + NADP(+) = 4-phospho-L-aspartate + NADPH + H(+) [RHEA:24284]
Step 3 of 4: 4-hydroxy-tetrahydrodipicolinate synthase (EC 4.3.3.7). Genes: dapA (SAMN05192562_106124, A0A1I7DR81)
  L-aspartate 4-semialdehyde + pyruvate = (2S,4S)-4-hydroxy-2,3,4,5-tetrahydrodipicolinate + H2O + H(+) [RHEA:34171]
Step 4 of 4: 4-hydroxy-tetrahydrodipicolinate reductase (EC 1.17.1.8). Genes: dapB (SAMN05192562_103523, A0A1I7CFL5)
  (S)-2,3,4,5-tetrahydrodipicolinate + NADP(+) + H2O = (2S,4S)-4-hydroxy-2,3,4,5-tetrahydrodipicolinate + NADPH + H(+) [RHEA:35331]
  (S)-2,3,4,5-tetrahydrodipicolinate + NAD(+) + H2O = (2S,4S)-4-hydroxy-2,3,4,5-tetrahydrodipicolinate + NADH + H(+) [RHEA:35323]

Sub-pathway: LL-2,6-diaminopimelate from (S)-tetrahydrodipicolinate (succinylase route)
Step 1 of 3: 2,3,4,5-tetrahydropyridine-2,6-dicarboxylate N-succinyltransferase (EC 2.3.1.117). Genes: dapD (SAMN05192562_103633, A0A1I7CJ53)
  (S)-2,3,4,5-tetrahydrodipicolinate + succinyl-CoA + H2O = (S)-2-succinylamino-6-oxoheptanedioate + CoA [RHEA:17325]
Step 2 of 3: succinyldiaminopimelate transaminase (EC 2.6.1.17); acetylornithine transaminase (EC 2.6.1.11). Genes: argD (SAMN05192562_1011058, A0A1I6ZAX3), argD (SAMN05192562_10834, A0A1I7DZU9)
  N-succinyl-(2S,6S)-2,6-diaminopimelate + 2-oxoglutarate = (S)-2-succinylamino-6-oxoheptanedioate + L-glutamate [RHEA:11960]
  N(2)-acetyl-L-ornithine + 2-oxoglutarate = N-acetyl-L-glutamate 5-semialdehyde + L-glutamate [RHEA:18049]
Step 3 of 3: succinyl-diaminopimelate desuccinylase (EC 3.5.1.18). Genes: dapE (SAMN05192562_106131, A0A1I7DRI0)
  N-succinyl-(2S,6S)-2,6-diaminopimelate + H2O = (2S,6S)-2,6-diaminopimelate + succinate [RHEA:22608]

Sub-pathway: DL-2,6-diaminopimelate from LL-2,6-diaminopimelate
Step 1 of 1: diaminopimelate epimerase (EC 5.1.1.7). Genes: dapF (SAMN05192562_11145, A0A1I7E749)
  (2S,6S)-2,6-diaminopimelate = meso-2,6-diaminopimelate [RHEA:15393]

Sub-pathway: L-lysine from DL-2,6-diaminopimelate
Step 1 of 1: diaminopimelate decarboxylase (EC 4.1.1.20). Genes: lysA (SAMN05192562_102282, A0A1I7B4K3)
  meso-2,6-diaminopimelate + H(+) = L-lysine + CO2 [RHEA:15101]
